superpathway of geranylgeranyldiphosphate biosynthesis I (via mevalonate)

Organism: Ananas comosus
Source: PineappleCyc enzyme list, placed on PMN pathways by enzyme name (computationally predicted pathway/genome database)

Reactions in order:
[trans, trans-farnesyl diphosphate biosynthesis]
1. prenyl diphosphate <=> 3-methylbut-3-en-1-yl diphosphate (EC 5.3.3.2; IPPISOM-RXN)
   enzyme: isopentenyl-diphosphate Delta-isomerase, encoded by Aco030033, Aco027597
2. prenyl diphosphate + 3-methylbut-3-en-1-yl diphosphate => geranyl diphosphate + diphosphate (EC 2.5.1.1; GPPSYN-RXN)
   enzyme: geranyl diphosphate synthase, encoded by Aco024308
3. geranyl diphosphate + 3-methylbut-3-en-1-yl diphosphate => (2E,6E)-farnesyl diphosphate + diphosphate (EC 2.5.1.10; FPPSYN-RXN)
   enzyme: farnesyl diphosphate synthase, encoded by Aco024308, Aco022282, Aco000876, Aco014681, Aco026533
   follows step 1
[geranylgeranyl diphosphate biosynthesis]
4. (2E,6E)-farnesyl diphosphate + 3-methylbut-3-en-1-yl diphosphate => geranylgeranyl diphosphate + diphosphate (EC 2.5.1.29; FARNESYLTRANSTRANSFERASE-RXN)
   enzyme: geranylgeranyl diphosphate synthase, encoded by Aco012315, Aco011805, Aco029230, Aco031048
[mevalonate pathway I]
5. 2 acetyl-CoA <=> acetoacetyl-CoA + coenzyme A (EC 2.3.1.16, 2.3.1.9; ACETYL-COA-ACETYLTRANSFER-RXN)
   enzyme: acetyl-CoA acetyltransferase, encoded by Aco028186, Aco021184, Aco016421
6. acetoacetyl-CoA + H2O + acetyl-CoA => H+ + coenzyme A + (S)-3-hydroxy-3-methylglutaryl-CoA (EC 2.3.3.10; HYDROXYMETHYLGLUTARYL-COA-SYNTHASE-RXN)
   enzyme: hydroxymethyl glutaryl-CoA synthase, encoded by Aco031650, Aco013908, Aco025523, Aco024753, Aco031166
7. 2 H+ + 2 NADPH + (S)-3-hydroxy-3-methylglutaryl-CoA <=> 2 NADP+ + coenzyme A + (R)-mevalonate (EC 1.1.1.34; 1.1.1.34-RXN)
   enzyme: hydroxymethylglutaryl-CoA reductase, encoded by Aco028356, Aco000729, Aco018126, Aco025350, Aco018529
8. (R)-mevalonate + ATP <=> H+ + (R)-5-phosphomevalonate + ADP (EC 2.7.1.36; MEVALONATE-KINASE-RXN)
   enzyme: mevalonate kinase, encoded by Aco027712
9. (R)-5-phosphomevalonate + ATP <=> (R)-mevalonate diphosphate + ADP (EC 2.7.4.2; PHOSPHOMEVALONATE-KINASE-RXN)
   enzyme: phosphomevalonate kinase, encoded by Aco017296
10. (R)-mevalonate diphosphate + ATP => phosphate + CO2 + 3-methylbut-3-en-1-yl diphosphate + ADP (EC 4.1.1.33; DIPHOSPHOMEVALONTE-DECARBOXYLASE-RXN)
   enzyme: diphosphomevalonate decarboxylase, encoded by Aco003323

Genes (27): Aco030033, Aco027597, Aco024308, Aco022282, Aco000876, Aco014681, Aco026533, Aco012315, Aco011805, Aco029230, Aco031048, Aco028186, Aco021184, Aco016421, Aco031650, Aco013908, Aco025523, Aco024753, Aco031166, Aco028356, Aco000729, Aco018126, Aco025350, Aco018529, Aco027712, Aco017296, Aco003323

Identifier: PWY-5910
Synonyms: GGPP biosynthesis
Pathway class: Diterpenoid Biosynthesis; Geranylgeranyl Diphosphate Biosynthesis
Sub-pathways: geranylgeranyl diphosphate biosynthesis; trans, trans-farnesyl diphosphate biosynthesis; mevalonate pathway I
Linked pathways: geranylgeranyl diphosphate -> geranylgeranyl diphosphate + a protein that ends with a CaaL sequence => a geranylgeranylated protein that ends with a CaaL sequence + diphosphate -> geranylgeranyl diphosphate + a protein that ends with a CaaL sequence => a geranylgeranylated protein that ends with a CaaL sequence + diphosphate
Evidence in the reference record: computational

Summary (from the reference record of this pathway):
Geranylgeranyl diphosphate (also known as geranylgeranyl pyrophosphate, or GGPP) is a crucial compound involved in the biosynthesis of a number of classes of metabolites and geranylgeranyl diphosphate is also used in posttranslational modifications of proteins (geranylgeranylation) which is important for membrane adhesion as well as the function of some proteins [PMID 11500541, 16183844]. In Arabidopsis, GGPP can be made in the cytosol, via mevalonate (depicted in this pathway), or in the plastid, via MEP, (shown in superpathway of geranylgeranyl diphosphate biosynthesis II (via MEP)). The GGPP made in these different locations has different fates. In plants, cytosolic GGPP is mainly used in the geranylgeranylation of proteins [PMID 12427975]. The GGPP synthesized in the plastids is an intermediate in the biosynthesis of essentail compounds such as chlorophylls, carotenoids, tocopherols, plastoquinones, and gibberellins [PMID 12427975], as well as a variety of secondary metabolites. GGPP may be synthesized from (2E,6E)-farnesyl diphosphate either by dedicated enzymes, such as the farnesyltranstransferase of Saccharomyces cerevisiae S288C, or by the action of polyprenyl transferases such as the solanesyl diphosphate synthase from Rhodobacter capsulatus or octaprenyl diphosphate synthase from Escherichia coli K12. It should be noted that the building blocks for (2E,6E)-farnesyl diphosphate are synthesized in different organisms by different pathways. While most eukaryotes and some bacteria use the mevalonate pathway I, most bacteria, as well as green algae utilize the methylerythritol phosphate pathway I (as described in the two superpathways superpathway of geranylgeranyldiphosphate biosynthesis I (via mevalonate) and superpathway of geranylgeranyl diphosphate biosynthesis II (via MEP)).
